superpathway of pyrimidine deoxyribonucleoside salvage

Organism: Brassica rapa ssp. Pekinensis
Source: ChinesecabbageCyc enzyme list, placed on PMN pathways by enzyme name (computationally predicted pathway/genome database)

Steps:
[pyrimidine deoxyribonucleosides salvage]
1. H+ + H2O + 2'-deoxycytidine => 2'-deoxyuridine + ammonium (EC 3.5.4.5; CYTIDEAM-RXN)
   enzyme: deoxycytidine deaminase, encoded by BRAA03G056100.3.5C, BRAA03G056110.3.5C, BRAA05G020440.3.5C, BRAA06G000890.3.5C
2. 2'-deoxyuridine + ATP => H+ + dUMP + ADP (EC 2.7.1.145, 2.7.1.21; DURIDKI-RXN)
   no enzyme is linked to this step in the database
3. a 5,10-methylenetetrahydrofolate + dUMP => dTMP + a 7,8-dihydrofolate (EC 2.1.1.45; THYMIDYLATESYN-RXN)
   enzyme: thymidylate synthase, encoded by BRAA03G026060.3.5C, BRAA03G043560.3.5C, BRAA03G059970.3.5C, BRAA01G003710.3.5C
4. thymidine + ATP => H+ + dTMP + ADP (EC 2.7.1.145, 2.7.1.21; THYKI-RXN)
   enzyme: thymidine kinase, encoded by BRAA09G003020.3.5C, BRAA03G012540.3.5C, BRAA03G033850.3.5C, BRAA03G044200.3.5C, BRAA09G055570.3.5C, BRAA05G038970.3.5C, BRAA06G033780.3.5C, BRAA06G033800.3.5C, BRAA06G033840.3.5C, BRAA06G039740.3.5C, BRAA06G039750.3.5C, BRAA07G003870.3.5C, BRAA01G042490.3.5C, BRAA08G007300.3.5C, BRAA02G038290.3.5C, BRAA02G038320.3.5C, BRAA02G038370.3.5C, BRAA02G043540.3.5C, BRAA02G043550.3.5C, BRAA02G043580.3.5C
5. 2'-deoxycytidine + a nucleoside triphosphate => dCMP + a nucleoside diphosphate + H+ (EC 2.7.1.74; DEOXYCYTIDINE-KINASE-RXN)
   enzyme: 2'-deoxycytidine kinase, encoded by BRAA07G037630.3.5C, BRAA02G021440.3.5C, BRAA02G033960.3.5C, BRAA02G033970.3.5C
   follows step 1
[pyrimidine deoxyribonucleotide phosphorylation]
6. ATP + dCMP => ADP + dCDP (EC 2.7.4.25, 2.7.4.14, 2.7.4.13; RXN-7913)
   enzyme: dCMP kinase, encoded by BRAA09G005670.3.5C, BRAA06G034600.3.5C, BRAA02G043010.3.5C
7. ATP + dCDP => ADP + dCTP (EC 2.7.4.6; DCDPKIN-RXN)
   no enzyme is linked to this step in the database
8. ATP + dTMP => ADP + dTDP (EC 2.7.4.12, 2.7.4.13, 2.7.4.9; DTMPKI-RXN)
   enzyme: dTMP kinase, encoded by BRAA10G017380.3.5C, BRAA06G004880.3.5C
9. ATP + dTDP => ADP + dTTP (EC 2.7.4.6; DTDPKIN-RXN)
   no enzyme is linked to this step in the database

Genes (37): BRAA03G056100.3.5C, BRAA03G056110.3.5C, BRAA05G020440.3.5C, BRAA06G000890.3.5C, BRAA03G026060.3.5C, BRAA03G043560.3.5C, BRAA03G059970.3.5C, BRAA01G003710.3.5C, BRAA09G003020.3.5C, BRAA03G012540.3.5C, BRAA03G033850.3.5C, BRAA03G044200.3.5C, BRAA09G055570.3.5C, BRAA05G038970.3.5C, BRAA06G033780.3.5C, BRAA06G033800.3.5C, BRAA06G033840.3.5C, BRAA06G039740.3.5C, BRAA06G039750.3.5C, BRAA07G003870.3.5C, BRAA01G042490.3.5C, BRAA08G007300.3.5C, BRAA02G038290.3.5C, BRAA02G038320.3.5C, BRAA02G038370.3.5C, BRAA02G043540.3.5C, BRAA02G043550.3.5C, BRAA02G043580.3.5C, BRAA07G037630.3.5C, BRAA02G021440.3.5C, BRAA02G033960.3.5C, BRAA02G033970.3.5C, BRAA09G005670.3.5C, BRAA06G034600.3.5C, BRAA02G043010.3.5C, BRAA10G017380.3.5C, BRAA06G004880.3.5C

Identifier: PWY-7200
Pathway class: Pyrimidine Nucleotide Salvage
Sub-pathways: pyrimidine deoxyribonucleosides salvage; pyrimidine deoxyribonucleotide phosphorylation
Evidence in the reference record: computational

Summary (from the reference record of this pathway):
General Background Deoxyribonucleotides are synthesised de novo at the diphosphate level through reduction of the 2’-hydroxyl group of the corresponding ribonucleotides (see pyrimidine deoxyribonucleotides de novo biosynthesis I). This reduction is mediated by the key enzyme ribonucleoside-diphosphate reductase. The de novo synthesis of ribonucleotides is very expensive, and organisms have adapted to salvage potential precursors from their environment. Since nucleotides can not be imported into the cell due to the negative charge of the phosphate groups, salvage is limited to free bases and nucleosides. Salvage is very important for many types of organisms and cells. It has been shown that in quiescent or terminally differentiated mammalian cells, resting in the G0 phase, ribonucleotide reductase is not produced due to a block during transcription and the cells rely on salvage for deoxyribonucleotides for DNA repair [PMID 3044582, 1696835]. Similarly, the salvage pathway is the sole provider of deoxyribonucleotides to be used in DNA repair or mitochondrial DNA replication in G1 cells. Studies with the plant Arabidopsis thaliana showed that uracil salvage is necessary for early development [PMID 19563437] and that uridine salvage plays a crucial role in photoassimilate allocation and partioning [PMID 21828290]. The deoxyribonucleosides enter through the cell membrane by facilitated diffusion via a low affinity, high capacity, non-concentrative nucleoside carrier protein with a wide specificity, possessed by almost all animal cells [PMID 3048401]. The next step in the salvage pathway is the phosphorylation of the nucleosides to monophosphates. Once phosphorylation occurs, the nucleotides are trapped intracellularly due to their negative charge. About This Pathway Deoxyribonucleoside kinases salvage deoxyribonucleosides by phosphorylating them at the 5' position. The key enzymes in the salvage of pyrimidine deoxyribonucleosides are thymidine kinase (EC 2.7.1.21), (which also phosphorylates deoxyuridine) and deoxycytidine kinase (EC 2.7.1.74). This salvage pathway is well characterized in bacteria [PMID 402352], mammals [PMID 7494863], and plants [PMID 22897443]. Mammalian cells contain both of these kinases. In humans deoxycytidine kinase is encoded by the DCK gene, while two isozymes, encoded by TK1 and TK2, catalyze thymidine kinase activity [PMID 6281270, 8380161]. Arabidopsis thaliana posseses two thymidine kinase genes (TK1a and TK1b), and a broad substrate range deoxynucleoside kinase encoded by a single DNK gene that can phosphorylate both 2'-deoxyuridine and 2'-deoxycytidine [PMID 22897443]. Most eubacteria also employ this salvage pathway. However, some organisms, including Escherichia coli and Salmonella enterica enterica serovar Typhi, lack the enzyme that phosphorylates deoxycytidine. The yeast Saccharomyces cerevisiae does not have any deoxyribonucleoside kinases, and thus does not possess this pathway. In addition to these two kinases, the pathway also shows how 2'-deoxycytidine can be salvaged for the synthesis of deoxythymidine nucleotides. This is enabled by deamination to 2'-deoxyuridine, followed by phosphorylation by thymidine kinase to form dUMP. The latter can be converted directly to dTMP by the action of thymidylate synthase (EC 2.1.1.45). Once formed, the monophosphates are phosphorylated further to form the triphosphates that are required for DNA synthesis. dTMP is phosphorylated to the diphosphate form by a specific dTMP kinase (EC 2.7.4.9), while dCMP is phosphorylated in eukaryotes by the bifunctional UMP/CMP kinase (EC 2.7.4.14) and in prokaryotes by a dedicated (d)CMP kinase (EC 2.7.4.25). Both diphosphates, dUDP and dCDP, are phosphorylated to the triphosphate forms by the broad-substrate range nucleoside-diphosphate kinase (EC 2.7.4.6).
